L-methionine biosynthesis via salvage pathway in Sporisorium graminicola

Class: Amino-acid biosynthesis. Proteins placed by automatic annotation (unreviewed entries).

Sub-pathway: S-methyl-5-thio-alpha-D-ribose 1-phosphate from S-methyl-5'-thioadenosine (phosphorylase route)
Step 1 of 1: S-methyl-5'-thioadenosine phosphorylase (EC 2.4.2.28). Genes: EX895_000804 (A0A4U7L207)
  S-methyl-5'-thioadenosine + phosphate = 5-(methylsulfanyl)-alpha-D-ribose 1-phosphate + adenine [RHEA:11852]
